MapMan bin: Chromatin organisation > post-translational histone modification > histone phosphorylation
Species: Tarenaya hassleriana
Database: MapMan bin assignment (PLAZA 5.0)
Identifier: 12.3.5
Parent bin: Chromatin organisation > post-translational histone modification
Child terms with annotated genes: Chromatin organisation > post-translational histone modification > histone phosphorylation > protein kinase (AURORA) (3); Chromatin organisation > post-translational histone modification > histone phosphorylation > protein kinase (MLK) (5); Chromatin organisation > post-translational histone modification > histone phosphorylation > protein kinase (Haspin) (1)

Chromatin organisation > post-translational histone modification > histone phosphorylation > protein kinase (AURORA) (3):
THA.LOC104803524, THA.LOC104803801, THA.LOC104818594

Chromatin organisation > post-translational histone modification > histone phosphorylation > protein kinase (MLK) (5):
THA.LOC104803748, THA.LOC104810349, THA.LOC104815654, THA.LOC104822628, THA.LOC104827271

Chromatin organisation > post-translational histone modification > histone phosphorylation > protein kinase (Haspin) (1):
- THA.LOC104816844
